A KEGG organism pathway
Organism: Streptomyces californicus (Prokaryotes > Bacteria > Actinomycetota > Streptomyces)
Projected from a reference pathway through KEGG orthologs, so not all of it need apply to this organism.
Only part of this genome's gene assignments is listed here.

## Genes
* I6J39_26995: polyribonucleotide nucleotidyltransferase [K00962; EC 2.7.7.8]
* ruvC (I6J39_04705): crossover junction endodeoxyribonuclease RuvC [K01159; EC 3.1.21.10]
* dnaB (I6J39_17290): replicative DNA helicase [K02314; EC 5.6.2.3]
* I6J39_09450: DNA primase [K02316; EC 2.7.7.101]
* polA (I6J39_06990): DNA polymerase I [K02335; EC 2.7.7.7]
* dnaE (I6J39_07420): DNA polymerase III subunit alpha [K02337; EC 2.7.7.7]
* dnaN (I6J39_17130): DNA polymerase III subunit beta [K02338; EC 2.7.7.7]
* holA (I6J39_10075): DNA polymerase III subunit delta [K02340; EC 2.7.7.7]
* I6J39_15115: DNA polymerase III subunit delta' [K02341; EC 2.7.7.7]
* I6J39_04775: 3'-5' exonuclease [K02342; EC 2.7.7.7]
* I6J39_06325: DEDDh family exonuclease [K02342; EC 2.7.7.7]
* I6J39_28750: 3'-5' exonuclease [K02342; EC 2.7.7.7]
* I6J39_18150: DNA polymerase III subunit gamma and tau [K02343; EC 2.7.7.7]
* ssb (I6J39_16775): single-stranded DNA-binding protein [K03111]
* I6J39_03450: exonuclease SbcCD subunit D [K03547]
* ruvB (I6J39_04695): Holliday junction branch migration DNA helicase RuvB [K03551; EC 5.6.2.4]
* recA (I6J39_27160): recombination protein RecA [K03553]
* recX (I6J39_27165): regulatory protein [K03565]
* I6J39_10895: ATP-dependent RecD-like DNA helicase [K03581; EC 3.1.11.5]
* recO (I6J39_09925): DNA repair protein RecO (recombination protein O) [K03584]
* recF (I6J39_17120): DNA replication and repair protein RecF [K03629]
* recN (I6J39_06085): DNA repair protein RecN (Recombination protein N) [K03631]
* recQ (I6J39_20900): DNA helicase RecQ [K03654; EC 5.6.2.4]
* I6J39_27360: RecQ family ATP-dependent DNA helicase [K03654; EC 5.6.2.4]
* recG (I6J39_26170): ATP-dependent DNA helicase RecG [K03655; EC 5.6.2.4]
* pcrA (I6J39_22010): DNA helicase PcrA [K03657; EC 5.6.2.4]
* I6J39_24045: ATP-dependent helicase [K03657; EC 5.6.2.4]
* I6J39_24065: ATP-dependent DNA helicase UvrD2 [K03657; EC 5.6.2.4]
* I6J39_04470: primosomal protein N' [K04066; EC 5.6.2.4]
* recR (I6J39_15395): recombination protein RecR [K06187]

Name of this pathway: Homologous recombination - Streptomyces californicus
KEGG pathway scal03440
Class: Genetic Information Processing > Replication and repair

Homologous recombination (HR) is essential for the accurate repair of DNA double-strand breaks (DSBs), potentially lethal lesions. HR takes place in the late S-G2 phase of the cell cycle and involves the generation of a single-stranded region of DNA, followed by strand invasion, formation of a Holliday junction, DNA synthesis using the intact strand as a template, branch migration and resolution. It is investigated that RecA/Rad51 family proteins play a central role. The breast cancer susceptibility protein Brca2 and the RecQ helicase BLM (Bloom syndrome mutated) are tumor suppressors that maintain genome integrity, at least in part, through HR.
